One subsystem of AGORA2 Cronobacter sakazakii ES15, a genome-scale metabolic model of Cronobacter sakazakii ES15, version 2.01: 38 reactions and 73 genes.

1. 6-phospho-beta-glucosidase, EC 3.2.1.86
   H2O + Salicin 6-phosphate => 2-(Hydroxymethyl)phenol + D-Glucose 6-phosphate  (cytosol)
   Genes: WP_014729068.1 or WP_041460956.1 or WP_014728110.1 or WP_014729265.1 or ES15_RS11345 or ES15_RS13205 or WP_014729266.1 or ES15_RS03525 or ES15_RS13200 or WP_014729664.1

2. alpha-D-Glucose 6-phosphate ketol-isomerase, EC 5.3.1.9
   D-Glucose 6-phosphate <=> beta-D-glucose 6-phosphate  (cytosol)
   Genes: ES15_RS01995 or WP_004387524.1

3. beta-D-Glucose 6-phosphate ketol-isomerase, EC 5.3.1.9
   beta-D-glucose 6-phosphate <=> D-Fructose 6-phosphate  (cytosol)
   Genes: ES15_RS01995 or WP_004387524.1

4. Phosphofructokinase, EC 2.7.1.11
   ATP + D-Fructose 6-phosphate => ADP + D-Fructose 1,6-bisphosphate + H+  (cytosol)
   Genes: 1138308.5.100_22.peg or 1138308.5.2271_23.peg

5. Fructose-Bisphosphate Aldolase, EC 4.1.2.13
   D-Fructose 1,6-bisphosphate <=> Dihydroxyacetone phosphate + Glyceraldehyde 3-phosphate  (cytosol)
   Genes: 1138308.5.1369_4.peg or 1138308.5.691_5.peg

6. Triose-Phosphate Isomerase, EC 5.3.1.1
   Dihydroxyacetone phosphate <=> Glyceraldehyde 3-phosphate  (cytosol)
   Genes: 1138308.5.3801_45.peg

7. Glyceraldehyde-3-Phosphate Dehydrogenase, EC 1.2.1.12, 1.2.1.59
   Glyceraldehyde 3-phosphate + NAD+ + phosphate <=> 3-Phospho-D-glyceroyl phosphate + H+ + NADH  (cytosol)
   Genes: 1138308.5.3072_11.peg

8. Acylphosphatase, EC 3.6.1.7
   3-Phospho-D-glyceroyl phosphate + H2O => 3-Phospho-D-glycerate + H+ + phosphate  (cytosol)
   Genes: ES15_RS12415

9. Phosphoglycerate Kinase, EC 2.7.2.3
   3-Phospho-D-glycerate + ATP <=> 3-Phospho-D-glyceroyl phosphate + ADP  (cytosol)
   Genes: 1138308.5.690_30.peg

10. Diphosphoglyceromutase, EC 5.4.2.4
   3-Phospho-D-glyceroyl phosphate <=> 2,3-bisphosphonato-D-glycerate(5-) + H+  (cytosol)
   Genes: ES15_RS07135

11. Phosphoglycerate Mutase, EC 5.4.2.1, 5.4.2.11, 5.4.2.12
   D-Glycerate 2-phosphate <=> 3-Phospho-D-glycerate  (cytosol)
   Genes: 1138308.5.2671_33.peg or 1138308.5.3320_33.peg

12. Fructose-Bisphosphatase, EC 3.1.3.11
   D-Fructose 1,6-bisphosphate + H2O => D-Fructose 6-phosphate + phosphate  (cytosol)
   Genes: 1138308.5.3797_10.peg or 1138308.5.539_8.peg

13. Glucose-6-Phosphate Isomerase, EC 5.3.1.9
   D-Glucose 6-phosphate <=> D-Fructose 6-phosphate  (cytosol)
   Genes: 1138308.5.389_27.peg

14. phosphoglucomutase, EC 5.4.2.2
   beta D-Glucose 1-phosphate <=> beta-D-glucose 6-phosphate  (cytosol)
   Genes: (ES15_RS09285 or WP_014728772.1) or (WP_014728772.1 or ES15_RS09285)

15. Phosphoglucomutase, EC 5.4.2.2, 5.4.2.5, 5.4.2.8
   D-Glucose 1-phosphate <=> D-Glucose 6-phosphate  (cytosol)
   Genes: WP_014728772.1 or ES15_RS09285

16. Salicin 6 phosphate glucohydrolase, EC 3.2.1.86
   H2O + Salicin 6-phosphate => 2-(Hydroxymethyl)phenol + beta-D-glucose 6-phosphate  (cytosol)
   Genes: ES15_RS16915 or (WP_014729664.1 or ES15_RS13200 or WP_014729068.1 or WP_041460956.1 or WP_014728110.1 or ES15_RS11345 or WP_014729266.1 or ES15_RS13205 or ES15_RS03525 or WP_014729265.1) or (WP_014729664.1 or ES15_RS13200 or WP_014729265.1 or WP_014729266.1 or ES15_RS13205 or ES15_RS03525 or ES15_RS11345 or WP_041460956.1 or WP_014728110.1 or WP_014729068.1)

17. Arbutin 6-phosphate glucohydrolase, EC 3.2.1.86
   Arbutin 6-phosphate + H2O => D-Glucose 6-phosphate + Hydroquinone  (cytosol)
   Genes: ES15_RS13200 or WP_014729664.1 or WP_014729068.1 or WP_041460956.1 or WP_014728110.1 or WP_014729265.1 or ES15_RS11345 or ES15_RS13205 or WP_014729266.1 or ES15_RS03525

18. Arbutin 6-phosphate glucohydrolase, EC 3.2.1.86
   Arbutin 6-phosphate + H2O => beta-D-glucose 6-phosphate + Hydroquinone  (cytosol)
   Genes: ES15_RS16915 or (ES15_RS13200 or WP_014729664.1 or ES15_RS13205 or WP_014729266.1 or ES15_RS03525 or ES15_RS11345 or WP_014729265.1 or WP_041460956.1 or WP_014728110.1 or WP_014729068.1) or (WP_014729266.1 or ES15_RS13205 or ES15_RS03525 or ES15_RS11345 or WP_014729265.1 or WP_041460956.1 or WP_014728110.1 or WP_014729068.1 or ES15_RS13200 or WP_014729664.1)

19. alpha-D-Hexose 1-phosphate 1,6-phosphomutase
   alpha-D-Hexose 1-phosphate <=> alpha-D-Hexose 6-phosphate  (cytosol)
   Genes: WP_014728772.1 or ES15_RS09285

20. alcohol dehydrogenase (ethanol), EC 1.1.1.1, 1.1.1.71
   Ethanol + NAD+ <=> Acetaldehyde + H+ + NADH  (cytosol)
   Genes: (WP_014728768.1 or WP_014729694.1 or ES15_RS10160 or ES15_RS09410 or ES15_RS00575 or WP_014728938.1 or ES15_RS17110 or WP_014729851.1 or ES15_RS08930 or ES15_RS19075) or (WP_014728768.1 or WP_014729694.1 or ES15_RS10160 or ES15_RS09410 or ES15_RS00575 or WP_014728938.1 or ES15_RS17110 or WP_014729851.1 or ES15_RS08930 or ES15_RS19075)

21. Aldehyde Dehydrogenase (Acetaldehyde, NAD), EC 1.2.1.3, 1.2.1.5
   Acetaldehyde + H2O + NAD+ => Acetate + 2 H+ + NADH  (cytosol)
   Genes: ES15_RS09405 or gapA [WP_004386625.1] or WP_014728802.1 or WP_007850080.1

22. Acetyl Coenzyme A Synthetase, EC 6.2.1.1
   Acetate + ATP + CoA => Acetyl-CoA + AMP + Diphosphate  (cytosol)
   Genes: ES15_RS02235 or WP_014727971.1

23. pyruvate dehydrogenase (dihydrolipoamide) reversible, EC 2.3.1.12
   S-Acetyldihydrolipoamide + CoA <=> Acetyl-CoA + dihydrolipoamide  (cytosol)
   Genes: ES15_RS16075

24. Thiamin diphosphate carboxylase
   Acetaldehyde + Thiamine diphosphate <=> Hydroxy ethyl Thiamin diphosphate  (cytosol)
   Genes: ES15_RS05640 or ES15_RS05640

25. 6-phospho-beta-glucosidase, EC 3.2.1.86
   6-Phospho-beta-D-glucosyl-(1,4)-D-glucose + H2O => D-Glucose 6-phosphate + D-glucose  (cytosol)
   Genes: (ES15_RS13200 or WP_014729664.1 or ES15_RS11345 or ES15_RS13205 or WP_014729266.1 or ES15_RS03525 or WP_014729265.1 or WP_014729068.1 or WP_041460956.1 or WP_014728110.1) or (ES15_RS11345 or WP_014729266.1 or ES15_RS13205 or ES15_RS03525 or WP_014729265.1 or WP_014729068.1 or WP_041460956.1 or WP_014728110.1 or ES15_RS13200 or WP_014729664.1)

26. aldose 1-epimerase (glucose), reversible, EC 5.1.3.3
   beta D-glucose <=> D-glucose  (cytosol)
   Genes: (WP_014727774.1 or ES15_RS13405) or (CsakCS931_RS03100 [WP_007902918.1] or ES15_RS13390)

27. Hexokinase (D-Glucose:ATP), EC 2.7.1.1, 2.7.1.2
   ATP + D-glucose => ADP + D-Glucose 6-phosphate + H+  (cytosol)
   Genes: ES15_RS05645 or WP_007777000.1

28. Enolase, EC 4.2.1.11
   D-Glycerate 2-phosphate <=> H2O + Phosphoenolpyruvate  (cytosol)
   Genes: 1138308.5.790_3.peg

29. Pyruvate Kinase, EC 2.7.1.40
   ADP + H+ + Phosphoenolpyruvate => ATP + Pyruvate  (cytosol)
   Genes: 1138308.5.1588_36.peg or 1138308.5.2225_36.peg

30. L-Lactate Dehydrogenase, EC 1.1.1.27
   L-lactate + NAD+ <=> H+ + NADH + Pyruvate  (cytosol)
   Genes: (ES15_RS18920 or CsakCS931_RS05925 [WP_014728853.1] or ES15_RS09900) or (ES15_RS18920 or ES15_RS09900 or CsakCS931_RS05925 [WP_014728853.1])

31. phosphoenolpyruvate synthase, EC 2.7.9.2
   ATP + H2O + Pyruvate => AMP + 2 H+ + Phosphoenolpyruvate + phosphate  (cytosol)
   Genes: ppsA [WP_014729065.1] or ES15_RS11315

32. fructose-1-phosphate kinase, EC 2.7.1.56
   ATP + D-Fructose 1-phosphate => ADP + D-Fructose 1,6-bisphosphate + H+  (cytosol)
   Genes: ((fruK [WP_004387452.1] or ES15_RS06690) and unknown gene) or (ES15_RS13400 or WP_014729292.1)

33. Glucose-1-phosphatase, irreversible
   D-Glucose 1-phosphate + H2O => D-glucose + phosphate  (cytosol)
   Genes: yihX [WP_004387703.1]

34. glucose-1-phosphate adenylyltransferase, EC 2.7.7.27
   ATP + D-Glucose 1-phosphate + H+ => ADP alpha-D-glucoside(2-) + Diphosphate  (cytosol)
   Genes: (ES15_RS01240 or WP_014727894.1) and unknown gene

35. ATPD-glucose 6-phosphotransferase, EC 2.7.1.1
   ATP + beta D-glucose => ADP + beta-D-glucose 6-phosphate + H+  (cytosol)
   Genes: ES15_RS05645 or WP_007777000.1

36. 3-Phospho-D-erythronate hydro-lyase
   3-Phospho-D-erythronate <=> H2O + Phosphoenol-4-deoxy-3-tetrulosonate  (cytosol)
   Genes: WP_014728403.1 or ES15_RS06115

37. Phosphofructokinase, EC 2.7.1.11
   ATP + D-Tagatose 6-phosphate => ADP + H+ + D-Tagatose 1,6-biphosphate  (cytosol)
   Genes: (unknown gene and (ES15_RS06690 or fruK [WP_004387452.1])) or ES15_RS00525 or ES15_RS00940 or WP_041460852.1 or (WP_014729292.1 or ES15_RS13400)

38. D-Glyceraldehyde:NAD+ Oxidoreductase Ec:1.2.1.3
   D-Glyceraldehyde + H2O + NAD+ <=> D-glycerate + 2 H+ + NADH  (cytosol)
   Genes: ES15_RS09405 or gapA [WP_004386625.1] or WP_014728802.1 or WP_007850080.1

Genes: WP_014729068.1, WP_041460956.1, WP_014728110.1, WP_014729265.1, ES15_RS11345, ES15_RS13205, WP_014729266.1, ES15_RS03525, ES15_RS13200, WP_014729664.1, ES15_RS16915, ES15_RS02235, WP_014727971.1, ES15_RS12415, WP_014728772.1, ES15_RS09285, WP_014728768.1, WP_014729694.1, ES15_RS10160, ES15_RS09410, ES15_RS00575, WP_014728938.1, ES15_RS17110, WP_014729851.1, ES15_RS08930, ES15_RS19075, ES15_RS09405, gapA, WP_014728802.1, WP_007850080.1, ES15_RS07135, 1138308.5.790_3.peg, 1138308.5.1369_4.peg, 1138308.5.691_5.peg, 1138308.5.3797_10.peg, 1138308.5.539_8.peg, fruK, ES15_RS06690, ES15_RS13400, WP_014729292.1, yihX, ES15_RS01995, WP_004387524.1, WP_014727774.1, ES15_RS13405, CsakCS931_RS03100, ES15_RS13390, 1138308.5.3072_11.peg, ES15_RS01240, WP_014727894.1, ES15_RS05645, WP_007777000.1, ES15_RS18920, CsakCS931_RS05925, ES15_RS09900, ES15_RS16075, WP_014728403.1, ES15_RS06115, 1138308.5.100_22.peg, 1138308.5.2271_23.peg, ES15_RS00525, ES15_RS00940, WP_041460852.1, 1138308.5.389_27.peg, 1138308.5.690_30.peg, 1138308.5.2671_33.peg, 1138308.5.3320_33.peg, ppsA, ES15_RS11315, 1138308.5.1588_36.peg, 1138308.5.2225_36.peg, ES15_RS05640, 1138308.5.3801_45.peg

Subsystem: Glycolysis/gluconeogenesis